Vegetative structure development

Organism: Oryza meridionalis
Source: Plant Reactome R-OME-9031670; GO: developmental vegetative growth (GO:0080186)

Inferred computationally, by protein orthology, from the curated rice pathway; names of forms and residue numbers follow that pathway's proteins.

Parent pathway: Growth and developmental processes
Child pathways:
- Regulation of leaf development
- Root structure development

Genes (sub-pathways included) (32): OMERI01G08660, OMERI01G09600, OMERI01G28330, OMERI01G32750, OMERI01G33460, OMERI01G34730, OMERI01G37410, OMERI01G37460, OMERI01G37500, OMERI01G39120, OMERI02G00950, OMERI02G19870, OMERI02G20500, OMERI03G12260, OMERI03G12910, OMERI03G13290, OMERI04G14700, OMERI05G03470, OMERI05G13370, OMERI05G23850, OMERI06G00480, OMERI06G04170, OMERI06G06320, OMERI06G09030, OMERI07G05760, OMERI07G11830, OMERI08G03230, OMERI09G07560, OMERI09G11410, OMERI10G06480, OMERI10G15120, OMERI11G07100